GDP-alpha-D-mannose biosynthesis in Bubo bubo

Class: Nucleotide-sugar biosynthesis. Proteins placed by automatic annotation (unreviewed entries).

Sub-pathway: alpha-D-mannose 1-phosphate from D-fructose 6-phosphate
Step 1 of 2: mannose-6-phosphate isomerase (EC 5.3.1.8). Genes: ENSBOBG00000005483.1 (A0A8C0ER36)
  D-mannose 6-phosphate = D-fructose 6-phosphate [RHEA:12356]
Step 2 of 2: phosphomannomutase (EC 5.4.2.8). Genes: ENSBOBG00000001131.1 (A0A8C0EBY7), ENSBOBG00000006342.1 (A0A8C0EX40)
  alpha-D-mannose 1-phosphate = D-mannose 6-phosphate [RHEA:11140]
